EMBL GEMs Desulfuribacillus stibiiarsenatis MLFW 2: Tyrosine metabolism
Organism: Desulfuribacillus stibiiarsenatis MLFW 2
3 reactions and 1 gene.
The model file names no subsystems; reactions are grouped by the subsystem or pathway that their identifiers have in BiGG, VMH, KEGG or MetaCyc, so a group may be only a fragment of its pathway.

1. 5 carboxymethyl 2 hydroxymuconate delta isomerase, EC 5.3.3.10
   5-Carboxymethyl-2-hydroxymuconate → 5-Carboxy-2-oxohept-3-enedioate  (cytosol)

2. 2-hydroxyhepta-2,4-diene-1,7-dioate isomerase
   2-Hydroxyhepta-2-4-dienedioate ⇌ 2-Oxohept-3-ene-1,7-dioate  (cytosol)
   Genes: WP_069701981.1

3. 2-oxo-hept-3-ene-1,7-dioate hydratase, EC 4.2.1.-
   H2O + 2-Oxohept-3-ene-1,7-dioate → 2,4-Dihydroxyhept-2-enedioate  (cytosol)